MapMan bin: Secondary metabolism > terpenoids > isoprenyl diphosphate biosynthesis > isoprenyl diphosphate synthase (IDS)
Species: Trochodendron aralioides
Database: MapMan bin assignment (PLAZA 5.0)
Identifier: 9.1.3.3
Parent bin: Secondary metabolism > terpenoids > isoprenyl diphosphate biosynthesis

Genes assigned to this bin (3):
- TAR374G1630
- TAR381G0908
- TAR625G0871
